N(7)-methylguanine-tRNA biosynthesis in Rhizobium giardinii

Class: tRNA modification. Proteins placed by automatic annotation (unreviewed entries).

Member: tRNA (guanine(46)-N(7))-methyltransferase (EC 2.1.1.33). Genes: trmB (GGD55_000284, A0A7W8U6F4)
  guanosine(46) in tRNA + S-adenosyl-L-methionine = N(7)-methylguanosine(46) in tRNA + S-adenosyl-L-homocysteine [RHEA:42708]
